GTPBP4: predicted functional interactions
Reactome functional interaction network. Organism: Homo sapiens.

GTPBP4 has a predicted functional interaction (classifier score) with AATF (0.94), BMS1 (0.89), BOP1 (0.92), BRIX1 (0.97), BYSL (0.92), DCAF13 (0.98), DDX18 (0.98), DDX21 (0.95), DDX27 (0.93), DDX56 (0.91), DKC1 (0.98), EBNA1BP2 (0.98), EIF6 (0.97), FBL (0.96), FTSJ3 (0.91), GNL2 (0.99), GNL3L (0.97), GRWD1 (0.96), IMP3 (0.91), KRR1 (0.93), LTV1 (0.89), LYAR (0.89), MAK16 (0.89), MRTO4 (0.97), MYBBP1A (0.96), NIFK (0.91), NIP7 (0.90), NLE1 (0.89), NOC2L (0.92), NOL11 (0.89), NOP14 (0.91), NOP2 (0.98), NOP53 (0.89), NOP56 (0.98), NOP58 (0.97), NSA2 (0.95), PAK1IP1 (0.88), PES1 (0.97), PINX1 (0.94), PPAN (0.97), PWP1 (0.91), RBM34 (0.89), RIOK1 (0.91), RPF1 (0.89), RPF2 (0.96), RPL11 (0.93), RPL13 (0.90), RPL14 (0.93), RPL15 (0.90), RPL18A (0.92), RPL23 (0.89), RPL26 (0.94), RPL26L1 (0.89), RPL35 (0.89), RPL35A (0.93), RPL5 (0.96), RPL6 (0.90), RPL7 (0.96), RPL7A (0.96), RPL7L1 (0.95), RPL9 (0.90), RPLP0 (0.96), RPS3A (0.89), RRP1B (0.90), RRS1 (0.99), RSL1D1 (0.91), RSL24D1 (0.95), SDAD1 (0.97), SURF6 (0.97), TMA16 (0.89), TSR1 (0.90), USP36 (0.93), USP7 (0.88), UTP14A (0.96), UTP23 (0.90), WDR12 (0.98), WDR36 (0.90), WDR74 (0.88), ZNF593 (0.89).